Pathway: Vitamin B6 metabolism - Actinomyces urogenitalis
KEGG pathway auo00750
Organism: Actinomyces urogenitalis (Prokaryotes > Bacteria > Actinomycetota > Actinomyces)
Projected from a reference pathway through KEGG orthologs, so not all of it need apply to this organism.
Only part of this genome's gene assignments is listed here.
Class: Metabolism > Metabolism of cofactors and vitamins

## Reactions
2-Oxo-3-hydroxy-4-phosphobutanoate <=> O-Phospho-4-hydroxy-L-threonine. O-Phospho-4-hydroxy-L-threonine + 2-Oxoglutarate <=> 2-Oxo-3-hydroxy-4-phosphobutanoate + L-Glutamate (R05085, EC 2.6.1.52). Catalysed by phosphoserine aminotransferase: serC (R3I39_02595).
D-Ribose 5-phosphate + D-Glyceraldehyde 3-phosphate + L-Glutamine => Pyridoxal phosphate. D-Ribose 5-phosphate + D-Glyceraldehyde 3-phosphate + L-Glutamine <=> Pyridoxal phosphate + L-Glutamate + 3 H2O + Orthophosphate (R10089, EC 4.3.3.6). Catalysed by pyridoxal 5'-phosphate synthase pdxS subunit: pdxS (R3I39_08820); pyridoxal 5'-phosphate synthase pdxT subunit: pdxT (R3I39_08815).
O-Phospho-4-hydroxy-L-threonine => 4-Hydroxy-L-threonine. O-Phospho-4-hydroxy-L-threonine + H2O <=> 4-Hydroxy-L-threonine + Orthophosphate (R05086, EC 4.2.3.1). Catalysed by threonine synthase: thrC (R3I39_02635).
Pyridoxal => Pyridoxal phosphate. ATP + Pyridoxal <=> ADP + Pyridoxal phosphate (R00174, EC 2.7.1.35). Catalysed by pyridoxine kinase: R3I39_02480.
Pyridoxine => Pyridoxine phosphate. ATP + Pyridoxine <=> ADP + Pyridoxine phosphate (R01909, EC 2.7.1.35). Catalysed by pyridoxine kinase: R3I39_02480.
Pyridoxamine => Pyridoxamine phosphate. ATP + Pyridoxamine <=> ADP + Pyridoxamine phosphate (R02493, EC 2.7.1.35). Catalysed by pyridoxine kinase: R3I39_02480.

## Modules complete in this genome
Pyridoxal phosphate biosynthesis, R5P + glyceraldehyde-3P + glutamine => pyridoxal-P (M00916)
